Regulon: Eucgr.D01054 targets (part 1 of 6)
Species: Eucalyptus grandis
Database: PlantRegMap
Method: promoter scan with the factor's binding motif, no further support

Genes with the motif in their promoter (12096):
Eucgr.A01433, Eucgr.C00824, Eucgr.C01879, Eucgr.D00828, Eucgr.D00085, Eucgr.D02584, Eucgr.E01990, Eucgr.J02930, Eucgr.H02546, Eucgr.J01344, Eucgr.H00555, Eucgr.L02893, Eucgr.C02411, Eucgr.D01699, Eucgr.I01431, Eucgr.D00314, Eucgr.H04513, Eucgr.J03046, Eucgr.K01707, Eucgr.E00328, Eucgr.F02999, Eucgr.C02723, Eucgr.D00620, Eucgr.G02050, Eucgr.F02894,
Eucgr.G02933, Eucgr.H04302, Eucgr.A02374, Eucgr.J01801, Eucgr.G01034, Eucgr.F04469, Eucgr.G00417, Eucgr.D00505, Eucgr.J00625, Eucgr.F00967, Eucgr.G02204, Eucgr.D02225, Eucgr.A02311, Eucgr.K03425, Eucgr.K03470, Eucgr.K01028, Eucgr.K02749, Eucgr.K02699, Eucgr.C01610, Eucgr.E01406, Eucgr.L01859, Eucgr.C02733, Eucgr.A01575, Eucgr.C02885, Eucgr.B03464,
Eucgr.A01156, Eucgr.J00362, Eucgr.H01260, Eucgr.K00286, Eucgr.A02095, Eucgr.I00765, Eucgr.B01869, Eucgr.E00159, Eucgr.E00472, Eucgr.E00666, Eucgr.D02224, Eucgr.D00924, Eucgr.G01769, Eucgr.B03020, Eucgr.H03883, Eucgr.C01300, Eucgr.B01693, Eucgr.K01635, Eucgr.C03896, Eucgr.I00015, Eucgr.E04179, Eucgr.I02777, Eucgr.F03127, Eucgr.L03211, Eucgr.A02192,
Eucgr.G00681, Eucgr.B02118, Eucgr.B01286, Eucgr.K00991, Eucgr.B01407, Eucgr.J01364, Eucgr.D00195, Eucgr.C03564, Eucgr.K01829, Eucgr.E00484, Eucgr.J01419, Eucgr.E02364, Eucgr.H03424, Eucgr.C01813, Eucgr.H05140, Eucgr.C01569, Eucgr.D01482, Eucgr.G00895, Eucgr.L01718, Eucgr.D01835, Eucgr.D02456, Eucgr.J00144, Eucgr.A02651, Eucgr.F00399, Eucgr.E02783,
Eucgr.F02945, Eucgr.G01100, Eucgr.H01738, Eucgr.J02812, Eucgr.J01851, Eucgr.F00131, Eucgr.F03261, Eucgr.H00765, Eucgr.J00637, Eucgr.H00891, Eucgr.A02884, Eucgr.H00920, Eucgr.J02031, Eucgr.L02216, Eucgr.E03685, Eucgr.E00473, Eucgr.K02195, Eucgr.F02398, Eucgr.K03568, Eucgr.F03155, Eucgr.F04008, Eucgr.G02593, Eucgr.G03231, Eucgr.G01725, Eucgr.G01561,
Eucgr.I00674, Eucgr.D00506, Eucgr.G00367, Eucgr.C02631, Eucgr.F04089, Eucgr.B01750, Eucgr.F01567, Eucgr.A00503, Eucgr.A02052, Eucgr.E01771, Eucgr.B01216, Eucgr.L02381, Eucgr.K02094, Eucgr.D02423, Eucgr.E02883, Eucgr.F04422, Eucgr.G02573, Eucgr.C00661, Eucgr.I00921, Eucgr.E01173, Eucgr.H00831, Eucgr.F00031, Eucgr.K03597, Eucgr.H00339, Eucgr.F03572,
Eucgr.F02704, Eucgr.H05040, Eucgr.K03053, Eucgr.F04459, Eucgr.E00834, Eucgr.H02555, Eucgr.C00146, Eucgr.D02098, Eucgr.B03832, Eucgr.F02357, Eucgr.G01101, Eucgr.A02462, Eucgr.A00642, Eucgr.F01820, Eucgr.C00951, Eucgr.G00319, Eucgr.B02487, Eucgr.J02019, Eucgr.E02421, Eucgr.G01105, Eucgr.K01425, Eucgr.B01817, Eucgr.H03460, Eucgr.J02848, Eucgr.C04384,
Eucgr.E02264, Eucgr.L00885, Eucgr.C01020, Eucgr.E03242, Eucgr.H00374, Eucgr.H05097, Eucgr.A02428, Eucgr.B02255, Eucgr.K03306, Eucgr.G01688, Eucgr.J00789, Eucgr.G02355, Eucgr.D00075, Eucgr.C02479, Eucgr.A00400, Eucgr.G02721, Eucgr.H03578, Eucgr.C01768, Eucgr.J01156, Eucgr.F04052, Eucgr.B01446, Eucgr.C02018, Eucgr.G02432, Eucgr.G01225, Eucgr.A02310,
Eucgr.H02116, Eucgr.A00215, Eucgr.G00808, Eucgr.A00265, Eucgr.C03050, Eucgr.B02697, Eucgr.C03037, Eucgr.L01040, Eucgr.H01863, Eucgr.C03456, Eucgr.K01249, Eucgr.G01993, Eucgr.F03025, Eucgr.F03040, Eucgr.K03152, Eucgr.B02393, Eucgr.I00564, Eucgr.G02939, Eucgr.J00051, Eucgr.B00750, Eucgr.C03202, Eucgr.E02655, Eucgr.B01442, Eucgr.B01366, Eucgr.A02672,
Eucgr.I00117, Eucgr.C00102, Eucgr.H00059, Eucgr.F03787, Eucgr.F03061, Eucgr.H05054, Eucgr.E00458, Eucgr.F01089, Eucgr.J00317, Eucgr.I01937, Eucgr.C03157, Eucgr.A02128, Eucgr.H00628, Eucgr.K00330, Eucgr.J01629, Eucgr.J02436, Eucgr.E00996, Eucgr.B03360, Eucgr.K00137, Eucgr.E04008, Eucgr.F03017, Eucgr.I02177, Eucgr.B01243, Eucgr.B01548, Eucgr.D01966,
Eucgr.E04058, Eucgr.F00745, Eucgr.H01605, Eucgr.H00801, Eucgr.D01744, Eucgr.L01644, Eucgr.H03764, Eucgr.K01396, Eucgr.H00149, Eucgr.K00655, Eucgr.F02700, Eucgr.K01328, Eucgr.F02310, Eucgr.D00345, Eucgr.E01260, Eucgr.K03114, Eucgr.K00753, Eucgr.D02083, Eucgr.G00679, Eucgr.A01474, Eucgr.A02639, Eucgr.B03716, Eucgr.G03217, Eucgr.E02789, Eucgr.F04204,
Eucgr.K01749, Eucgr.H02093, Eucgr.I01050, Eucgr.F03313, Eucgr.K00666, Eucgr.F01073, Eucgr.A02648, Eucgr.A02308, Eucgr.C03951, Eucgr.F02496, Eucgr.I00160, Eucgr.F01474, Eucgr.E04064, Eucgr.B00393, Eucgr.H03935, Eucgr.L01287, Eucgr.A00750, Eucgr.C00757, Eucgr.H03787, Eucgr.F02263, Eucgr.G02663, Eucgr.A00435, Eucgr.C02768, Eucgr.K02018, Eucgr.H02333,
Eucgr.I02437, Eucgr.B00987, Eucgr.J02833, Eucgr.C00891, Eucgr.H00066, Eucgr.H01373, Eucgr.E03819, Eucgr.A00526, Eucgr.B03390, Eucgr.E00022, Eucgr.H01480, Eucgr.I00523, Eucgr.K02861, Eucgr.F02475, Eucgr.F03423, Eucgr.L03623, Eucgr.L03161, Eucgr.F02235, Eucgr.H03601, Eucgr.H01339, Eucgr.H00234, Eucgr.E00650, Eucgr.C01594, Eucgr.F02919, Eucgr.D01543,
Eucgr.G03030, Eucgr.H01115, Eucgr.G02255, Eucgr.D00034, Eucgr.G03042, Eucgr.D02271, Eucgr.D00019, Eucgr.H02236, Eucgr.K00712, Eucgr.J01095, Eucgr.C00478, Eucgr.J00849, Eucgr.G00871, Eucgr.E00121, Eucgr.H01350, Eucgr.B03198, Eucgr.B02627, Eucgr.J03060, Eucgr.K01055, Eucgr.C02994, Eucgr.B02296, Eucgr.K02448, Eucgr.E04110, Eucgr.J02624, Eucgr.I02297,
Eucgr.A01117, Eucgr.F02943, Eucgr.F00763, Eucgr.J00428, Eucgr.L01850, Eucgr.C01100, Eucgr.E00871, Eucgr.C02775, Eucgr.F01244, Eucgr.H03929, Eucgr.C01374, Eucgr.K01195, Eucgr.H00158, Eucgr.F02300, Eucgr.D01414, Eucgr.H04564, Eucgr.B00691, Eucgr.B00282, Eucgr.J01516, Eucgr.C03862, Eucgr.A00981, Eucgr.F03623, Eucgr.B03671, Eucgr.E04184, Eucgr.B01336,
Eucgr.C00064, Eucgr.C02804, Eucgr.D01924, Eucgr.F01068, Eucgr.B03665, Eucgr.G03072, Eucgr.I01366, Eucgr.K02799, Eucgr.F00164, Eucgr.J03139, Eucgr.F01790, Eucgr.H00792, Eucgr.G00241, Eucgr.J00335, Eucgr.B02547, Eucgr.G02785, Eucgr.J01420, Eucgr.G01748, Eucgr.F02161, Eucgr.H03261, Eucgr.G01919, Eucgr.B00520, Eucgr.A01083, Eucgr.C00727, Eucgr.E02627,
Eucgr.D00356, Eucgr.H01878, Eucgr.I00009, Eucgr.B03376, Eucgr.A01518, Eucgr.H00538, Eucgr.I01388, Eucgr.H00032, Eucgr.I00683, Eucgr.A01164, Eucgr.K00648, Eucgr.K02908, Eucgr.F01018, Eucgr.A02723, Eucgr.A00350, Eucgr.J01374, Eucgr.C00909, Eucgr.B03563, Eucgr.D00013, Eucgr.F03508, Eucgr.L01932, Eucgr.K03067, Eucgr.H04206, Eucgr.B02730, Eucgr.C03978,
Eucgr.J01133, Eucgr.B02510, Eucgr.H02900, Eucgr.C01729, Eucgr.A01571, Eucgr.H00923, Eucgr.K00874, Eucgr.B01949, Eucgr.J03121, Eucgr.E03020, Eucgr.B02690, Eucgr.C00639, Eucgr.H04538, Eucgr.B03712, Eucgr.E00644, Eucgr.K01290, Eucgr.B03950, Eucgr.K02899, Eucgr.H02975, Eucgr.G00095, Eucgr.I00434, Eucgr.D02490, Eucgr.E01144, Eucgr.F01886, Eucgr.A02359,
Eucgr.C04164, Eucgr.H02747, Eucgr.E03305, Eucgr.F01128, Eucgr.C01157, Eucgr.F00398, Eucgr.J00957, Eucgr.C02881, Eucgr.F02209, Eucgr.G02492, Eucgr.F02788, Eucgr.C02007, Eucgr.C00853, Eucgr.B01252, Eucgr.D00378, Eucgr.D00193, Eucgr.J00874, Eucgr.C03431, Eucgr.G03151, Eucgr.A02118, Eucgr.J01068, Eucgr.C01082, Eucgr.E03773, Eucgr.E01651, Eucgr.E01938,
Eucgr.B00945, Eucgr.J00896, Eucgr.C01681, Eucgr.A02057, Eucgr.K00946, Eucgr.L01965, Eucgr.H01390, Eucgr.C01809, Eucgr.J00068, Eucgr.J01573, Eucgr.J00240, Eucgr.F01236, Eucgr.H05007, Eucgr.G00373, Eucgr.B02100, Eucgr.E00073, Eucgr.E01999, Eucgr.L01183, Eucgr.F01984, Eucgr.E02546, Eucgr.J01384, Eucgr.G03215, Eucgr.C03057, Eucgr.G03058, Eucgr.F01362,
Eucgr.B01341, Eucgr.H04776, Eucgr.C03830, Eucgr.B03811, Eucgr.I00985, Eucgr.J02054, Eucgr.G02421, Eucgr.L02369, Eucgr.J02978, Eucgr.F01350, Eucgr.K00071, Eucgr.H02688, Eucgr.D01859, Eucgr.G00851, Eucgr.G00590, Eucgr.B00031, Eucgr.C03550, Eucgr.B02103, Eucgr.L00963, Eucgr.A00138, Eucgr.B00357, Eucgr.F03360, Eucgr.A01962, Eucgr.C03660, Eucgr.B02768,
Eucgr.H04233, Eucgr.F02806, Eucgr.F03554, Eucgr.B00671, Eucgr.F01069, Eucgr.G01351, Eucgr.F03345, Eucgr.L01465, Eucgr.E04245, Eucgr.F00463, Eucgr.A00953, Eucgr.C02156, Eucgr.I02171, Eucgr.I00196, Eucgr.B03553, Eucgr.C04263, Eucgr.L01155, Eucgr.D00504, Eucgr.G00555, Eucgr.D01751, Eucgr.G00351, Eucgr.F04113, Eucgr.E00921, Eucgr.B00665, Eucgr.H00428,
Eucgr.J00880, Eucgr.D00726, Eucgr.D00577, Eucgr.C00138, Eucgr.I01961, Eucgr.H03090, Eucgr.D01537, Eucgr.K02173, Eucgr.I02379, Eucgr.K03441, Eucgr.J01455, Eucgr.C00203, Eucgr.A01773, Eucgr.H03661, Eucgr.B02640, Eucgr.J02655, Eucgr.F02810, Eucgr.B02814, Eucgr.C00899, Eucgr.C03478, Eucgr.E00401, Eucgr.G01710, Eucgr.A01245, Eucgr.C02688, Eucgr.C02162,
Eucgr.G02189, Eucgr.A02961, Eucgr.C02248, Eucgr.J00054, Eucgr.H01173, Eucgr.E01052, Eucgr.A00058, Eucgr.K02023, Eucgr.B00510, Eucgr.K02252, Eucgr.I02531, Eucgr.D00291, Eucgr.F01130, Eucgr.G00081, Eucgr.B00530, Eucgr.J00196, Eucgr.D02240, Eucgr.E03370, Eucgr.D00276, Eucgr.A00950, Eucgr.C03306, Eucgr.E01232, Eucgr.E03361, Eucgr.I02453, Eucgr.J00254,
Eucgr.A01380, Eucgr.D01403, Eucgr.L00923, Eucgr.K02282, Eucgr.B03923, Eucgr.A01736, Eucgr.B00678, Eucgr.D02474, Eucgr.H01299, Eucgr.I02048, Eucgr.C01237, Eucgr.A02016, Eucgr.A01772, Eucgr.H02967, Eucgr.A02379, Eucgr.B00947, Eucgr.J01546, Eucgr.A02080, Eucgr.G00062, Eucgr.K00801, Eucgr.H00049, Eucgr.F01907, Eucgr.J02286, Eucgr.H03770, Eucgr.B02258,
Eucgr.G03401, Eucgr.G00556, Eucgr.A02375, Eucgr.L02830, Eucgr.C03842, Eucgr.J01821, Eucgr.H00572, Eucgr.I02176, Eucgr.G00164, Eucgr.I00014, Eucgr.F01405, Eucgr.G00454, Eucgr.G03295, Eucgr.B00663, Eucgr.D02155, Eucgr.L02745, Eucgr.F03235, Eucgr.L00062, Eucgr.F01733, Eucgr.K00130, Eucgr.L01464, Eucgr.E01031, Eucgr.F00142, Eucgr.H00077, Eucgr.J01658,
Eucgr.H00307, Eucgr.G01926, Eucgr.K02437, Eucgr.A02763, Eucgr.E02952, Eucgr.A01493, Eucgr.F03850, Eucgr.C02941, Eucgr.E03946, Eucgr.E01296, Eucgr.D00028, Eucgr.D01092, Eucgr.I00350, Eucgr.C00762, Eucgr.J01603, Eucgr.A02418, Eucgr.G02693, Eucgr.J00755, Eucgr.I01559, Eucgr.F03443, Eucgr.I01314, Eucgr.E00634, Eucgr.K01198, Eucgr.A01449, Eucgr.A02581,
Eucgr.F01246, Eucgr.C03419, Eucgr.B02001, Eucgr.J02973, Eucgr.C00408, Eucgr.A02630, Eucgr.K01171, Eucgr.C02603, Eucgr.G02782, Eucgr.F01181, Eucgr.D01994, Eucgr.B01913, Eucgr.I00076, Eucgr.C03086, Eucgr.C02208, Eucgr.K00740, Eucgr.J01875, Eucgr.H02775, Eucgr.E02018, Eucgr.A02549, Eucgr.B00627, Eucgr.B03654, Eucgr.K01261, Eucgr.F03754, Eucgr.B02390,
Eucgr.F04098, Eucgr.A00979, Eucgr.I01649, Eucgr.I02051, Eucgr.A01199, Eucgr.K02930, Eucgr.C01248, Eucgr.F01541, Eucgr.J00504, Eucgr.A02558, Eucgr.I01787, Eucgr.J02632, Eucgr.J00778, Eucgr.H02292, Eucgr.B00694, Eucgr.D01010, Eucgr.D02339, Eucgr.K01367, Eucgr.K00151, Eucgr.B01946, Eucgr.K01678, Eucgr.A02030, Eucgr.F02317, Eucgr.I02097, Eucgr.C03766,
Eucgr.H03058, Eucgr.A01427, Eucgr.C00281, Eucgr.K01539, Eucgr.C00874, Eucgr.C03291, Eucgr.B03947, Eucgr.H01352, Eucgr.I01380, Eucgr.A02638, Eucgr.J00836, Eucgr.K02984, Eucgr.K01238, Eucgr.E01911, Eucgr.C00354, Eucgr.C02965, Eucgr.G02849, Eucgr.E00837, Eucgr.J02002, Eucgr.G01004, Eucgr.H04399, Eucgr.H01688, Eucgr.J00026, Eucgr.K00382, Eucgr.K01244,
Eucgr.I01537, Eucgr.G02239, Eucgr.B00307, Eucgr.J00578, Eucgr.H01192, Eucgr.J00943, Eucgr.A02813, Eucgr.F03010, Eucgr.F00396, Eucgr.J02785, Eucgr.A00023, Eucgr.B02249, Eucgr.E01325, Eucgr.E00357, Eucgr.H03114, Eucgr.H03972, Eucgr.D02186, Eucgr.C01067, Eucgr.F01169, Eucgr.D00490, Eucgr.E01329, Eucgr.H01514, Eucgr.G03247, Eucgr.C03134, Eucgr.F00356,
Eucgr.D01795, Eucgr.K02140, Eucgr.E01775, Eucgr.I01994, Eucgr.C03405, Eucgr.F02269, Eucgr.K01304, Eucgr.A00250, Eucgr.I01631, Eucgr.B01105, Eucgr.G01455, Eucgr.J00958, Eucgr.F01019, Eucgr.K03259, Eucgr.C04175, Eucgr.H01072, Eucgr.C03066, Eucgr.B03203, Eucgr.I01817, Eucgr.F04188, Eucgr.D00220, Eucgr.I00098, Eucgr.G03106, Eucgr.J01763, Eucgr.J00684,
Eucgr.B02380, Eucgr.J00847, Eucgr.F03011, Eucgr.B01829, Eucgr.L02501, Eucgr.F02252, Eucgr.K01128, Eucgr.B02908, Eucgr.I02055, Eucgr.I01983, Eucgr.H03917, Eucgr.A00832, Eucgr.B03465, Eucgr.J00772, Eucgr.K00690, Eucgr.E01590, Eucgr.I02534, Eucgr.D01027, Eucgr.I01967, Eucgr.L02704, Eucgr.A00909, Eucgr.A01855, Eucgr.J01016, Eucgr.E01498, Eucgr.A02227,
Eucgr.K01086, Eucgr.H00166, Eucgr.D01254, Eucgr.G00935, Eucgr.C01389, Eucgr.H00115, Eucgr.E04372, Eucgr.H03255, Eucgr.E00877, Eucgr.H02213, Eucgr.G01773, Eucgr.C00060, Eucgr.F04452, Eucgr.C00405, Eucgr.B03500, Eucgr.K00438, Eucgr.C03260, Eucgr.A00390, Eucgr.H02932, Eucgr.H00235, Eucgr.G02070, Eucgr.B02803, Eucgr.H04158, Eucgr.K00880, Eucgr.A00899,
Eucgr.F03967, Eucgr.H02048, Eucgr.E04228, Eucgr.H02773, Eucgr.B02365, Eucgr.L02238, Eucgr.D01362, Eucgr.J01955, Eucgr.F02993, Eucgr.D01140, Eucgr.D02191, Eucgr.G01356, Eucgr.A01280, Eucgr.E02053, Eucgr.G02498, Eucgr.D02411, Eucgr.H03501, Eucgr.G02652, Eucgr.F00761, Eucgr.B00281, Eucgr.K01102, Eucgr.I00637, Eucgr.B00519, Eucgr.J02614, Eucgr.B02431,
Eucgr.K02553, Eucgr.H04205, Eucgr.L01251, Eucgr.J02250, Eucgr.J02604, Eucgr.H00174, Eucgr.H04934, Eucgr.B01319, Eucgr.I02108, Eucgr.E03289, Eucgr.D01225, Eucgr.I01316, Eucgr.J00932, Eucgr.B02362, Eucgr.A02322, Eucgr.E03648, Eucgr.B01724, Eucgr.J01265, Eucgr.F02910, Eucgr.I01279, Eucgr.F03046, Eucgr.C00645, Eucgr.E03416, Eucgr.I01754, Eucgr.L02829,
Eucgr.F02727, Eucgr.B01088, Eucgr.G02368, Eucgr.E03463, Eucgr.H00641, Eucgr.I02727, Eucgr.H01087, Eucgr.I02747, Eucgr.B02684, Eucgr.H01013, Eucgr.I00050, Eucgr.H01615, Eucgr.C01515, Eucgr.J02428, Eucgr.C04230, Eucgr.H01068, Eucgr.B01486, Eucgr.F02703, Eucgr.F02701, Eucgr.G01794, Eucgr.A00615, Eucgr.H00616, Eucgr.I01705, Eucgr.C03418, Eucgr.K01430,
Eucgr.F03325, Eucgr.A02562, Eucgr.G00203, Eucgr.F02933, Eucgr.C00952, Eucgr.G03108, Eucgr.H04869, Eucgr.E00071, Eucgr.C00620, Eucgr.J02027, Eucgr.L01809, Eucgr.C03639, Eucgr.L01008, Eucgr.K02496, Eucgr.E01894, Eucgr.D02073, Eucgr.C00818, Eucgr.K02110, Eucgr.J00340, Eucgr.I01102, Eucgr.C01074, Eucgr.J00263, Eucgr.K03608, Eucgr.C03858, Eucgr.B01550,
Eucgr.I01149, Eucgr.F00180, Eucgr.H00240, Eucgr.E01337, Eucgr.G00722, Eucgr.B02080, Eucgr.D00646, Eucgr.L03336, Eucgr.F02901, Eucgr.J02811, Eucgr.C02133, Eucgr.G01781, Eucgr.E02072, Eucgr.F03916, Eucgr.G02418, Eucgr.E01896, Eucgr.A01649, Eucgr.C02890, Eucgr.K00334, Eucgr.I00714, Eucgr.C00431, Eucgr.G01324, Eucgr.K01867, Eucgr.L02067, Eucgr.F01443,
Eucgr.C01011, Eucgr.F04183, Eucgr.B02623, Eucgr.K03210, Eucgr.I01325, Eucgr.A00011, Eucgr.H01351, Eucgr.J01562, Eucgr.C03898, Eucgr.K03374, Eucgr.G01697, Eucgr.L02590, Eucgr.J01654, Eucgr.G00845, Eucgr.B00298, Eucgr.K02304, Eucgr.E01336, Eucgr.J02214, Eucgr.F01164, Eucgr.B03239, Eucgr.H03820, Eucgr.H03712, Eucgr.B01992, Eucgr.H04440, Eucgr.D00709,
Eucgr.B03883, Eucgr.F03873, Eucgr.I02203, Eucgr.C04262, Eucgr.B03472, Eucgr.G01453, Eucgr.G02918, Eucgr.B01698, Eucgr.F00443, Eucgr.J01107, Eucgr.A00356, Eucgr.F02146, Eucgr.K00214, Eucgr.K02285, Eucgr.E04323, Eucgr.E00851, Eucgr.A00881, Eucgr.A00792, Eucgr.I00374, Eucgr.K00891, Eucgr.J00140, Eucgr.K02722, Eucgr.K00797, Eucgr.C01379, Eucgr.J00568,
Eucgr.A01798, Eucgr.J02048, Eucgr.K01669, Eucgr.F03749, Eucgr.D01821, Eucgr.H02220, Eucgr.I01285, Eucgr.J00738, Eucgr.C00368, Eucgr.H04853, Eucgr.G01583, Eucgr.I02246, Eucgr.K03024, Eucgr.H01588, Eucgr.E01917, Eucgr.I01564, Eucgr.E01572, Eucgr.E02476, Eucgr.F02823, Eucgr.G03008, Eucgr.L00245, Eucgr.H00294, Eucgr.G02858, Eucgr.C03313, Eucgr.I00056,
Eucgr.C01107, Eucgr.H03577, Eucgr.D00352, Eucgr.A02786, Eucgr.J02468, Eucgr.B03956, Eucgr.A00515, Eucgr.H03575, Eucgr.K00301, Eucgr.D02618, Eucgr.A02474, Eucgr.I00782, Eucgr.D02466, Eucgr.K03513, Eucgr.B01705, Eucgr.D00076, Eucgr.I00880, Eucgr.F01658, Eucgr.I02135, Eucgr.K02612, Eucgr.J02815, Eucgr.G01988, Eucgr.H01104, Eucgr.B02285, Eucgr.B01988,
Eucgr.F03502, Eucgr.B01601, Eucgr.B00269, Eucgr.F04356, Eucgr.I02659, Eucgr.H00726, Eucgr.D02464, Eucgr.G03409, Eucgr.I01129, Eucgr.I00255, Eucgr.C03618, Eucgr.H01323, Eucgr.G01368, Eucgr.F03394, Eucgr.A01029, Eucgr.L02186, Eucgr.I01168, Eucgr.F03356, Eucgr.A02891, Eucgr.G02444, Eucgr.H04748, Eucgr.H04600, Eucgr.C04256, Eucgr.I01422, Eucgr.C00074,
Eucgr.A00830, Eucgr.J02757, Eucgr.J01139, Eucgr.B00106, Eucgr.E02651, Eucgr.F00647, Eucgr.C02332, Eucgr.A02940, Eucgr.F03497, Eucgr.G02840, Eucgr.H01569, Eucgr.D02368, Eucgr.H04707, Eucgr.F03272, Eucgr.K00315, Eucgr.G02270, Eucgr.D00927, Eucgr.C01120, Eucgr.L00310, Eucgr.K02249, Eucgr.C02131, Eucgr.B00539, Eucgr.F03395, Eucgr.H00640, Eucgr.F01184,
Eucgr.D01226, Eucgr.D01836, Eucgr.K01572, Eucgr.E04314, Eucgr.G01327, Eucgr.B00875, Eucgr.F00786, Eucgr.E00771, Eucgr.H03765, Eucgr.K02309, Eucgr.G02680, Eucgr.C02210, Eucgr.H00090, Eucgr.H01256, Eucgr.H04128, Eucgr.I02740, Eucgr.K01210, Eucgr.F02136, Eucgr.K03375, Eucgr.E00451, Eucgr.B02881, Eucgr.A00882, Eucgr.F01992, Eucgr.A02361, Eucgr.C00527,
Eucgr.I02341, Eucgr.I02380, Eucgr.D01580, Eucgr.B02146, Eucgr.E00114, Eucgr.A00237, Eucgr.K03233, Eucgr.D00844, Eucgr.G01204, Eucgr.H02874, Eucgr.H03898, Eucgr.H04029, Eucgr.G03254, Eucgr.H04431, Eucgr.F03812, Eucgr.C00299, Eucgr.K01038, Eucgr.H04705, Eucgr.C02889, Eucgr.L01530, Eucgr.A02751, Eucgr.I00879, Eucgr.E01201, Eucgr.E00567, Eucgr.B02355,
Eucgr.K02328, Eucgr.B03673, Eucgr.J00960, Eucgr.B03200, Eucgr.A01324, Eucgr.K01945, Eucgr.D02218, Eucgr.J03012, Eucgr.L00813, Eucgr.C01794, Eucgr.A00885, Eucgr.G00256, Eucgr.H01551, Eucgr.F03102, Eucgr.D02128, Eucgr.D02318, Eucgr.F03621, Eucgr.H04132, Eucgr.F03516, Eucgr.F02000, Eucgr.H03936, Eucgr.K02082, Eucgr.F00971, Eucgr.H02492, Eucgr.I02634,
Eucgr.G01741, Eucgr.H04227, Eucgr.E03022, Eucgr.E02747, Eucgr.E01774, Eucgr.A01021, Eucgr.J00759, Eucgr.C04356, Eucgr.E01220, Eucgr.J01678, Eucgr.B03012, Eucgr.H04994, Eucgr.I02331, Eucgr.G01181, Eucgr.J00043, Eucgr.D00509, Eucgr.J00145, Eucgr.I00789, Eucgr.F01678, Eucgr.F03887, Eucgr.C03817, Eucgr.L00635, Eucgr.B03384, Eucgr.B03240, Eucgr.K03316,
Eucgr.L00710, Eucgr.C02887, Eucgr.H01224, Eucgr.J00840, Eucgr.B03711, Eucgr.E01752, Eucgr.J00381, Eucgr.F02060, Eucgr.F02483, Eucgr.D01171, Eucgr.L00054, Eucgr.E02787, Eucgr.F02431, Eucgr.F02966, Eucgr.J01191, Eucgr.F01588, Eucgr.J02705, Eucgr.B01394, Eucgr.L01201, Eucgr.H03350, Eucgr.C02386, Eucgr.H02855, Eucgr.F00494, Eucgr.I02390, Eucgr.G03118,
Eucgr.I00736, Eucgr.D02397, Eucgr.B03435, Eucgr.G02108, Eucgr.H00103, Eucgr.H03140, Eucgr.B01294, Eucgr.F01615, Eucgr.L00388, Eucgr.J02850, Eucgr.B03401, Eucgr.J02029, Eucgr.J02272, Eucgr.H01219, Eucgr.F00421, Eucgr.I02211, Eucgr.B01194, Eucgr.A01979, Eucgr.A00976, Eucgr.A02688, Eucgr.E01443, Eucgr.D00215, Eucgr.A01424, Eucgr.G03218, Eucgr.D01138,
Eucgr.B02878, Eucgr.F01568, Eucgr.J02332, Eucgr.A02362, Eucgr.G00561, Eucgr.G03207, Eucgr.I02507, Eucgr.H01080, Eucgr.K00327, Eucgr.F00432, Eucgr.E01309, Eucgr.G01961, Eucgr.A01928, Eucgr.I00378, Eucgr.E01710, Eucgr.G02236, Eucgr.E00308, Eucgr.L02371, Eucgr.D02446, Eucgr.L02888, Eucgr.E00802, Eucgr.J02472, Eucgr.I00242, Eucgr.K02258, Eucgr.J01869,
Eucgr.K02264, Eucgr.J00608, Eucgr.L01810, Eucgr.B02162, Eucgr.H01265, Eucgr.J00203, Eucgr.L01297, Eucgr.J02432, Eucgr.C00608, Eucgr.H01015, Eucgr.L01784, Eucgr.D01565, Eucgr.E04172, Eucgr.A01174, Eucgr.H00255, Eucgr.E03384, Eucgr.C00829, Eucgr.I01666, Eucgr.H00578, Eucgr.C03855, Eucgr.F02828, Eucgr.A02925, Eucgr.H03590, Eucgr.L01383, Eucgr.B02732,
Eucgr.C01884, Eucgr.H04382, Eucgr.D02589, Eucgr.L00694, Eucgr.G02816, Eucgr.B00805, Eucgr.J03051, Eucgr.K02753, Eucgr.G00674, Eucgr.B00480, Eucgr.G01173, Eucgr.E03017, Eucgr.G02341, Eucgr.K02949, Eucgr.A01745, Eucgr.F00740, Eucgr.H02494, Eucgr.B03641, Eucgr.D00536, Eucgr.J01037, Eucgr.H01516, Eucgr.I00038, Eucgr.I01957, Eucgr.E01611, Eucgr.F01610,
Eucgr.K03456, Eucgr.D00287, Eucgr.J00734, Eucgr.F01049, Eucgr.D01175, Eucgr.C00379, Eucgr.E02057, Eucgr.J00292, Eucgr.K02694, Eucgr.H00403, Eucgr.A00190, Eucgr.H00167, Eucgr.A00253, Eucgr.A01699, Eucgr.A02983, Eucgr.A00198, Eucgr.B01491, Eucgr.B03483, Eucgr.B01074, Eucgr.K03323, Eucgr.E03314, Eucgr.B03416, Eucgr.A02625, Eucgr.I02434, Eucgr.G01249,
Eucgr.I01412, Eucgr.B02480, Eucgr.F04277, Eucgr.A00134, Eucgr.D00886, Eucgr.D01752, Eucgr.J00375, Eucgr.H02460, Eucgr.E01250, Eucgr.F02128, Eucgr.E02496, Eucgr.D01376, Eucgr.I02168, Eucgr.L03443, Eucgr.B00605, Eucgr.I01170, Eucgr.E01268, Eucgr.J00747, Eucgr.E00657, Eucgr.H04940, Eucgr.A00348, Eucgr.H04312, Eucgr.I00116, Eucgr.B04038, Eucgr.C00084,
Eucgr.H02566, Eucgr.B02038, Eucgr.F03314, Eucgr.G01714, Eucgr.C03813, Eucgr.J01682, Eucgr.C02391, Eucgr.F01901, Eucgr.C01785, Eucgr.C03819, Eucgr.B02183, Eucgr.K02956, Eucgr.H03356, Eucgr.K03562, Eucgr.A01603, Eucgr.K01536, Eucgr.D00077, Eucgr.D01223, Eucgr.I01278, Eucgr.G00391, Eucgr.K02477, Eucgr.A02946, Eucgr.A02436, Eucgr.E03497, Eucgr.A00740,
Eucgr.B00631, Eucgr.D02644, Eucgr.E00211, Eucgr.I02378, Eucgr.H00690, Eucgr.G01491, Eucgr.J01890, Eucgr.D01680, Eucgr.C03015, Eucgr.F02065, Eucgr.K00399, Eucgr.K01784, Eucgr.J01195, Eucgr.K02626, Eucgr.I02745, Eucgr.C03688, Eucgr.G01617, Eucgr.F00766, Eucgr.A02750, Eucgr.H00185, Eucgr.H04422, Eucgr.L02952, Eucgr.C02199, Eucgr.C01057, Eucgr.D01360,
Eucgr.A02397, Eucgr.F00710, Eucgr.I02446, Eucgr.G01911, Eucgr.G00608, Eucgr.K01504, Eucgr.K00193, Eucgr.H00675, Eucgr.K01231, Eucgr.B00249, Eucgr.I00729, Eucgr.H01114, Eucgr.B03263, Eucgr.G00993, Eucgr.F03191, Eucgr.F01507, Eucgr.H00828, Eucgr.G02166, Eucgr.I01518, Eucgr.B00273, Eucgr.K01373, Eucgr.K00943, Eucgr.I00055, Eucgr.C04020, Eucgr.J01171,
Eucgr.J01025, Eucgr.H01682, Eucgr.J00702, Eucgr.I01037, Eucgr.H04644, Eucgr.G02413, Eucgr.J01505, Eucgr.B00270, Eucgr.K03381, Eucgr.F03230, Eucgr.H04871, Eucgr.G00563, Eucgr.H02314, Eucgr.K03423, Eucgr.J00900, Eucgr.H05143, Eucgr.F01003, Eucgr.E02409, Eucgr.I01232, Eucgr.K03275, Eucgr.L03201, Eucgr.K02670, Eucgr.H02744, Eucgr.F00169, Eucgr.K00180,
Eucgr.D00282, Eucgr.A01720, Eucgr.E00478, Eucgr.D00340, Eucgr.F02538, Eucgr.B03381, Eucgr.L03604, Eucgr.J02183, Eucgr.F00305, Eucgr.E00658, Eucgr.B00704, Eucgr.G00422, Eucgr.E01117, Eucgr.I00720, Eucgr.H01383, Eucgr.J02455, Eucgr.C02447, Eucgr.H03413, Eucgr.I00848, Eucgr.H04639, Eucgr.F00093, Eucgr.J00148, Eucgr.D02290, Eucgr.G00054, Eucgr.K00405,
Eucgr.A02831, Eucgr.A01926, Eucgr.I02025, Eucgr.C03667, Eucgr.L03144, Eucgr.J02941, Eucgr.G02848, Eucgr.B02565, Eucgr.F00717, Eucgr.E03277, Eucgr.D01872, Eucgr.E00144, Eucgr.D02611, Eucgr.B01997, Eucgr.D02395, Eucgr.C00929, Eucgr.F02101, Eucgr.K00380, Eucgr.B00365, Eucgr.D01375, Eucgr.K00329, Eucgr.C03591, Eucgr.C03454, Eucgr.H01447, Eucgr.D00628,
Eucgr.G01819, Eucgr.I00627, Eucgr.I02789, Eucgr.J00609, Eucgr.L00452, Eucgr.F01617, Eucgr.A02451, Eucgr.H00761, Eucgr.F02207, Eucgr.I00704, Eucgr.F03683, Eucgr.B00033, Eucgr.H03345, Eucgr.J01558, Eucgr.G02711, Eucgr.C00634, Eucgr.G01122, Eucgr.K03340, Eucgr.B00229, Eucgr.D01820, Eucgr.G02874, Eucgr.H03564, Eucgr.L02878, Eucgr.F04337, Eucgr.J00969,
Eucgr.G01845, Eucgr.B01457, Eucgr.G00147, Eucgr.I02666, Eucgr.B03183, Eucgr.B03318, Eucgr.A01864, Eucgr.A01960, Eucgr.F00691, Eucgr.C00866, Eucgr.F01080, Eucgr.K03294, Eucgr.K02906, Eucgr.B01123, Eucgr.K00140, Eucgr.G03156, Eucgr.K01885, Eucgr.E02449, Eucgr.H03537, Eucgr.B01369, Eucgr.E00176, Eucgr.A00139, Eucgr.K03605, Eucgr.F02846, Eucgr.G02080,
Eucgr.E01049, Eucgr.D02311, Eucgr.E00526, Eucgr.J01924, Eucgr.L03576, Eucgr.L01473, Eucgr.K02917, Eucgr.B02857, Eucgr.G00818, Eucgr.F01693, Eucgr.F04473, Eucgr.I00751, Eucgr.B02476, Eucgr.G02497, Eucgr.H00997, Eucgr.B00661, Eucgr.F00401, Eucgr.I00709, Eucgr.D00736, Eucgr.H00648, Eucgr.C04395, Eucgr.J02467, Eucgr.I01015, Eucgr.A01831, Eucgr.D00266,
Eucgr.B02238, Eucgr.C03867, Eucgr.E00772, Eucgr.K01372, Eucgr.I01542, Eucgr.F01951, Eucgr.C03785, Eucgr.F00103, Eucgr.B02237, Eucgr.J00562, Eucgr.K01284, Eucgr.K02819, Eucgr.E00532, Eucgr.K02255, Eucgr.B03905, Eucgr.F02315, Eucgr.G01685, Eucgr.A02821, Eucgr.K03056, Eucgr.F04097, Eucgr.F00200, Eucgr.K00370, Eucgr.I00855, Eucgr.A00782, Eucgr.I01105,
Eucgr.D02085, Eucgr.A02950, Eucgr.B03735, Eucgr.C02815, Eucgr.J00853, Eucgr.I00792, Eucgr.G02217, Eucgr.F04148, Eucgr.H00079, Eucgr.L02618, Eucgr.B01569, Eucgr.B00123, Eucgr.G00630, Eucgr.D00293, Eucgr.E03953, Eucgr.G02697, Eucgr.B03289, Eucgr.E02700, Eucgr.B03547, Eucgr.L02776, Eucgr.I02753, Eucgr.C02558, Eucgr.I01302, Eucgr.F03809, Eucgr.I01452,
Eucgr.I01594, Eucgr.F04139, Eucgr.B00499, Eucgr.C03596, Eucgr.A02331, Eucgr.A00192, Eucgr.F01877, Eucgr.C03982, Eucgr.L01514, Eucgr.L01468, Eucgr.G00016, Eucgr.C04246, Eucgr.K00938, Eucgr.B03567, Eucgr.A02739, Eucgr.J01407, Eucgr.L02282, Eucgr.F04095, Eucgr.A01670, Eucgr.H04604, Eucgr.I02610, Eucgr.D02522, Eucgr.J01621, Eucgr.A01547, Eucgr.G02102,
Eucgr.F00442, Eucgr.H03480, Eucgr.H02901, Eucgr.A01998, Eucgr.I02372, Eucgr.B00139, Eucgr.B01103, Eucgr.E00550, Eucgr.L01973, Eucgr.F02553, Eucgr.C03823, Eucgr.J02174, Eucgr.F03194, Eucgr.K00428, Eucgr.B02433, Eucgr.I01101, Eucgr.I01123, Eucgr.J02258, Eucgr.B01934, Eucgr.H04299, Eucgr.F04037, Eucgr.A00207, Eucgr.F00214, Eucgr.F00930, Eucgr.A01355,
Eucgr.L00349, Eucgr.A01419, Eucgr.H01000, Eucgr.E02797, Eucgr.E00107, Eucgr.I01083, Eucgr.G01557, Eucgr.E03092, Eucgr.H01176, Eucgr.J01429, Eucgr.F00157, Eucgr.B01451, Eucgr.E00463, Eucgr.F01814, Eucgr.H01604, Eucgr.K01299, Eucgr.J01593, Eucgr.J01208, Eucgr.B00043, Eucgr.B01984, Eucgr.I01989, Eucgr.G03036, Eucgr.C00968, Eucgr.H00155, Eucgr.C04150,
Eucgr.K01709, Eucgr.C02905, Eucgr.F01882, Eucgr.B02403, Eucgr.C00743, Eucgr.H04930, Eucgr.D02280, Eucgr.C03726, Eucgr.B03048, Eucgr.D01139, Eucgr.I02799, Eucgr.C04038, Eucgr.D00599, Eucgr.H01428, Eucgr.L02881, Eucgr.A00781, Eucgr.I02354, Eucgr.G02838, Eucgr.K00930, Eucgr.G02951, Eucgr.J01142, Eucgr.G02980, Eucgr.F03491, Eucgr.I00320, Eucgr.L03039,
Eucgr.F02672, Eucgr.D01678, Eucgr.K02646, Eucgr.C03709, Eucgr.L00642, Eucgr.K02109, Eucgr.H00055, Eucgr.K03013, Eucgr.B03044, Eucgr.A02882, Eucgr.K00662, Eucgr.F03291, Eucgr.B03145, Eucgr.E04299, Eucgr.B03431, Eucgr.C00492, Eucgr.H03968, Eucgr.I02632, Eucgr.J02960, Eucgr.H03283, Eucgr.C01113, Eucgr.L00252, Eucgr.I00735, Eucgr.H04960, Eucgr.G00615,
Eucgr.F02763, Eucgr.I00018, Eucgr.K00960, Eucgr.J02252, Eucgr.H04690, Eucgr.K02152, Eucgr.J02241, Eucgr.J00794, Eucgr.B03543, Eucgr.A01830, Eucgr.K00175, Eucgr.B04014, Eucgr.C03358, Eucgr.A02806, Eucgr.E00876, Eucgr.F03963, Eucgr.C03289, Eucgr.K00189, Eucgr.F00598, Eucgr.B03258, Eucgr.J03186, Eucgr.B03669, Eucgr.K01766, Eucgr.J01880, Eucgr.J00499,
Eucgr.A00040, Eucgr.D00858, Eucgr.H00418, Eucgr.J00012, Eucgr.L00712, Eucgr.E00335, Eucgr.A00608, Eucgr.J02621, Eucgr.D02572, Eucgr.C01001, Eucgr.G00932, Eucgr.H02289, Eucgr.E01070, Eucgr.G02719, Eucgr.I01395, Eucgr.D00339, Eucgr.F04377, Eucgr.J02264, Eucgr.D00980, Eucgr.G01671, Eucgr.F00893, Eucgr.H00902, Eucgr.D02601, Eucgr.L02579, Eucgr.B02530,
Eucgr.C00515, Eucgr.F01564, Eucgr.D01926, Eucgr.H02548, Eucgr.C01130, Eucgr.B03214, Eucgr.C03153, Eucgr.A02807, Eucgr.A01833, Eucgr.I02691, Eucgr.H01239, Eucgr.G02161, Eucgr.K01320, Eucgr.D01355, Eucgr.J02248, Eucgr.F00171, Eucgr.F00120, Eucgr.J01991, Eucgr.H04090, Eucgr.J02813, Eucgr.G01161, Eucgr.C03675, Eucgr.A02520, Eucgr.E01330, Eucgr.L00333,
Eucgr.H01110, Eucgr.L03404, Eucgr.F03361, Eucgr.I02647, Eucgr.G02783, Eucgr.D01317, Eucgr.B02396, Eucgr.G01800, Eucgr.H00560, Eucgr.J00652, Eucgr.B00164, Eucgr.I02796, Eucgr.F00947, Eucgr.H00541, Eucgr.A02524, Eucgr.G02327, Eucgr.H01485, Eucgr.I02463, Eucgr.E00537, Eucgr.J00903, Eucgr.G02661, Eucgr.B01405, Eucgr.J00515, Eucgr.H03421, Eucgr.G01113,
Eucgr.A02817, Eucgr.A01455, Eucgr.D00014, Eucgr.F00319, Eucgr.D02296, Eucgr.F01898, Eucgr.H00679, Eucgr.L00439, Eucgr.B03946, Eucgr.E01151, Eucgr.H04629, Eucgr.H02348, Eucgr.B00740, Eucgr.D00297, Eucgr.F01920, Eucgr.F01093, Eucgr.C01446, Eucgr.L02994, Eucgr.C04002, Eucgr.C01331, Eucgr.B03062, Eucgr.A02249, Eucgr.A00880, Eucgr.K03219, Eucgr.G00606,
Eucgr.F00973, Eucgr.H01305, Eucgr.C02006, Eucgr.C00665, Eucgr.H02309, Eucgr.A01057, Eucgr.L02495, Eucgr.L02028, Eucgr.D01702, Eucgr.J01617, Eucgr.H00904, Eucgr.G02494, Eucgr.J00107, Eucgr.H02917, Eucgr.B02016, Eucgr.J02539, Eucgr.L02064, Eucgr.G02397, Eucgr.I01462, Eucgr.K00791, Eucgr.F02842, Eucgr.B02595, Eucgr.K02253, Eucgr.H01665, Eucgr.B01177,
Eucgr.G00872, Eucgr.A02162, Eucgr.D02076, Eucgr.J00108, Eucgr.F04241, Eucgr.H00889, Eucgr.H00310, Eucgr.F04237, Eucgr.D01734, Eucgr.C03399, Eucgr.H01037, Eucgr.J01732, Eucgr.B02660, Eucgr.L02053, Eucgr.I01007, Eucgr.G02804, Eucgr.E02459, Eucgr.C00764, Eucgr.B00528, Eucgr.H02407, Eucgr.I01135, Eucgr.H04226, Eucgr.D01354, Eucgr.B03561, Eucgr.H04851,
Eucgr.F02008, Eucgr.K02697, Eucgr.J01953, Eucgr.L02728, Eucgr.H00184, Eucgr.K03215, Eucgr.F00245, Eucgr.H03378, Eucgr.A02060, Eucgr.B01744, Eucgr.K00653, Eucgr.D02374, Eucgr.H01686, Eucgr.B02483, Eucgr.G02393, Eucgr.E01417, Eucgr.A02599, Eucgr.B01914, Eucgr.F00187, Eucgr.K00726, Eucgr.B01427, Eucgr.H04550, Eucgr.L03176, Eucgr.E01451, Eucgr.B02273,
Eucgr.J01707, Eucgr.I02039, Eucgr.F04331, Eucgr.C04016, Eucgr.B03186, Eucgr.K02466, Eucgr.B00693, Eucgr.F00034, Eucgr.I01425, Eucgr.H03965, Eucgr.K02800, Eucgr.I00673, Eucgr.E01396, Eucgr.D00176, Eucgr.B02109, Eucgr.F03706, Eucgr.H02522, Eucgr.H01073, Eucgr.C00213, Eucgr.E01538, Eucgr.I00608, Eucgr.B00387, Eucgr.I02651, Eucgr.H01998, Eucgr.B00829
